Arginine and proline metabolism - Arcobacter aquimarinus
KEGG pathway aaqi00330
Organism: Arcobacter aquimarinus (Prokaryotes > Bacteria > Campylobacterota > Arcobacter)
The steps and any description are KEGG's general ones. This genome's genes are matched to them by orthology.
Class: Metabolism > Amino acid metabolism

Proline biosynthesis, glutamate => proline (module M00015, complete in this genome)
1) L-Glutamate => L-Glutamyl 5-phosphate. ATP + L-Glutamate <=> ADP + L-Glutamyl 5-phosphate (R00239, EC 2.7.2.11). Catalysed by glutamate 5-kinase: proB (AAQM_0674).
2) L-Glutamyl 5-phosphate => L-Glutamate 5-semialdehyde. L-Glutamate 5-semialdehyde + Orthophosphate + NADP+ <=> L-Glutamyl 5-phosphate + NADPH + H+ (R03313, EC 1.2.1.41). Catalysed by glutamate-5-semialdehyde dehydrogenase: proA (AAQM_1921).
3) L-Glutamate 5-semialdehyde <=> (S)-1-Pyrroline-5-carboxylate. L-Glutamate 5-semialdehyde <=> (S)-1-Pyrroline-5-carboxylate + H2O (R03314). Non-enzymatic.
4) (S)-1-Pyrroline-5-carboxylate <=> L-Proline. L-Proline + NADP+ <=> (S)-1-Pyrroline-5-carboxylate + NADPH + H+ (R01251, EC 1.5.1.2). Catalysed by pyrroline-5-carboxylate reductase: proC (AAQM_1840).

Polyamine biosynthesis, arginine => agmatine => putrescine => spermidine (module M00133, partly present)
1) L-Arginine => Agmatine. L-Arginine <=> Agmatine + CO2 (R00566, EC 4.1.1.19). Catalysed by arginine decarboxylase: speA (AAQM_1060).
2) Agmatine => Putrescine. Agmatine + H2O <=> Putrescine + Urea (R01157, EC 3.5.3.11). Catalysed by agmatinase: speB (AAQM_0707).
3) New starting compound: S-Adenosyl-L-methionine => S-Adenosylmethioninamine. Reaction R00178. No gene is listed for this step.
4) S-Adenosylmethioninamine + Putrescine => Spermidine. S-Adenosylmethioninamine + Putrescine <=> 5'-Methylthioadenosine + Spermidine (R01920, EC 2.5.1.16). Catalysed by spermidine synthase: speE (AAQM_0103).

Further reactions
(S)-1-Pyrroline-5-carboxylate <=> L-Proline. L-Proline + NAD+ <=> (S)-1-Pyrroline-5-carboxylate + NADH + H+ (R01248, EC 1.5.1.2). Catalysed by pyrroline-5-carboxylate reductase: proC.
Agmatine => N1-[(S)-3-amino-3-carboxypropyl]agmatine. N1-[(S)-3-amino-3-carboxypropyl]agmatine + NADP+ + H2O <=> Agmatine + L-Aspartate 4-semialdehyde + NADPH + H+ (R13291, EC 1.5.1.55). Catalysed by carboxyaminopropylagmatine dehydrogenase: AAQM_1865.
N1-[(S)-3-amino-3-carboxypropyl]agmatine => N1-(3-Aminopropyl)agmatine. N1-[(S)-3-amino-3-carboxypropyl]agmatine <=> N1-(3-Aminopropyl)agmatine + CO2 (R13284, EC 4.1.1.127). Catalysed by carboxyaminopropylagmatine decarboxylase: nspC (AAQM_1863).
L-1-Pyrroline-3-hydroxy-5-carboxylate => Hydroxyproline. Hydroxyproline + NAD+ <=> L-1-Pyrroline-3-hydroxy-5-carboxylate + NADH + H+ (R03291, EC 1.5.1.2). Catalysed by pyrroline-5-carboxylate reductase: proC.
L-1-Pyrroline-3-hydroxy-5-carboxylate => Hydroxyproline. Hydroxyproline + NADP+ <=> L-1-Pyrroline-3-hydroxy-5-carboxylate + NADPH + H+ (R03293, EC 1.5.1.2). Catalysed by pyrroline-5-carboxylate reductase: proC.
L-erythro-4-Hydroxyglutamate => (4R)-4-Hydroxy-2-oxoglutarate. L-erythro-4-Hydroxyglutamate + 2-Oxoglutarate <=> (4R)-4-Hydroxy-2-oxoglutarate + L-Glutamate (R05052, EC 2.6.1.1). Catalysed by aspartate aminotransferase: aspB (AAQM_0956).

Modules complete in this genome
Proline biosynthesis, glutamate => proline (M00015)
